Organism: Solanum tuberosum
Source: PotatoCyc table of 20230103 (computationally predicted pathway/genome database)

Steps:
1. guanosine + H2O => D-ribofuranose + guanine (EC 3.2.2.1)
   no enzyme is linked to this step in the database
2. guanine + 5-phospho-α-D-ribose 1-diphosphate => GMP + diphosphate (EC 2.4.2.8)
   no enzyme is linked to this step in the database

This is the pathway guanine and guanosine salvage II

Identifier: PWY-6599
Pathway class: Guanine and Guanosine Salvage
Evidence in the reference record: computational

Summary (from the reference record of this pathway):
Many organisms can synthesize guanosine nucleotides de novo. In that route GMP (GMP) is synthesized via inosine-5'-phosphate (IMP) and xanthosine-5-phosphate (XMP), which is converted to GMP by the action of GMP synthetase, an enzyme that can use either glutamine or ammonia as substrate (see guanosine nucleotides de novo biosynthesis). Note that the free base guanine or the ribonucleoside guanosine are not produced via the de novo pathway. Many organisms also use salvage enzymes to obtain purine bases and nucleosides and convert them to the corresponding nucleotides. The pathway described here is used by both prokaryotic and eukaryotic organisms for this purpose. For example, all parasitic protozoa (e.g. Plasmodium, Toxoplasma, Leishmania, Trypanosoma) lack the ability to synthesize purine nucleotides de novoand use this salvage pathway to convert purine bases and nucleosides obtained from their hosts to the corresponding nucleotides [PMID 3920982, 6316234]. After their uptake by specific transporters [PMID 7443300, 10743614] the purine nucleosides are first hydrolyzed to ribose and a base by nucleoside hydrolases. The bases are then converted to the concomitant nucleotides by xanthine-guanine phosphoribosyltransferase, which utilizes 5-phospho-α-D-ribose 1-diphosphate to convert the free base to the mononucleotide GMP. Nucleoside hydrolases from parasites are attractive drug targets against parasitic protozoa since no such activity has been reported thus far in mammalian cells [PMID 6396514]. The pathway has also been described in green plants. Other routes from guanosine to GMP are described in guanine and guanosine salvage I and guanine and guanosine salvage III.
